Protein homeostasis > proteolysis > metallopeptidase activities > carboxypeptidase activities > M28-class carboxypeptidase
Punica granatum, MapMan bin assignment (PLAZA 5.0)

Identifier: 19.4.5.7.3
Parent bin: Protein homeostasis > proteolysis > metallopeptidase activities > carboxypeptidase activities

Genes assigned to this bin (4):
PGR102G0653 PGR142G2179 PGR102G0186 PGR142G3054
